Organism: Mucisphaera calidilacus. Proteins placed by automatic annotation (unreviewed entries).

Other members. Genes: upp (Pan265_21450, A0A518BZ84)

Pathway: UMP biosynthesis via salvage pathway (pyrimidine metabolism) in Mucisphaera calidilacus.
